Pathway: Arginine and proline metabolism - Sedimentibacter sp. zth1
KEGG pathway sedz00330
Organism: Sedimentibacter sp. zth1 (Prokaryotes > Bacteria > other Bacillota > Sedimentibacter)
Derived from the reference map by orthology, which does not show that the pathway is active here.
Class: Metabolism > Amino acid metabolism

[Polyamine biosynthesis, arginine => agmatine => putrescine => spermidine (module M00133, partly present)]
1) L-Arginine => Agmatine. Reaction R00566. No gene is listed for this step.
2) Agmatine => Putrescine. Reaction R01157. No gene is listed for this step.
3) New starting compound: S-Adenosyl-L-methionine => S-Adenosylmethioninamine. S-Adenosyl-L-methionine + H+ <=> S-Adenosylmethioninamine + CO2 (R00178, EC 4.1.1.50). Catalysed by S-adenosylmethionine decarboxylase: speD (JYG23_02325).
4) S-Adenosylmethioninamine + Putrescine => Spermidine. S-Adenosylmethioninamine + Putrescine <=> 5'-Methylthioadenosine + Spermidine (R01920, EC 2.5.1.16). Catalysed by spermidine synthase: speE (JYG23_02330).

[Further reactions]
* N4-Acetylaminobutanal => 4-Acetamidobutanoate. N4-Acetylaminobutanal + NAD+ + H2O <=> 4-Acetamidobutanoate + NADH + H+ (R05050, EC 1.2.1.3). Catalysed by aldehyde dehydrogenase (NAD+): JYG23_12695.
* (S)-1-Pyrroline-5-carboxylate <=> L-Proline. L-Proline + NADP+ <=> (S)-1-Pyrroline-5-carboxylate + NADPH + H+ (R01251, EC 1.5.1.2). Catalysed by pyrroline-5-carboxylate reductase: proC (JYG23_09060).
* (S)-1-Pyrroline-5-carboxylate <=> L-Proline. L-Proline + NAD+ <=> (S)-1-Pyrroline-5-carboxylate + NADH + H+ (R01248, EC 1.5.1.2). Catalysed by pyrroline-5-carboxylate reductase: proC.
* L-Glutamate 5-semialdehyde => L-Glutamate. L-Glutamate 5-semialdehyde + NADP+ + H2O <=> L-Glutamate + NADPH + H+ (R13148, EC 1.2.1.88). Catalysed by 1-pyrroline-5-carboxylate dehydrogenase: pruA (JYG23_06255).
* 4-Aminobutyraldehyde => 4-Aminobutanoate. 4-Aminobutyraldehyde + NADP+ + H2O <=> 4-Aminobutanoate + NADPH + H+ (R01986, EC 1.2.1.3). Catalysed by aldehyde dehydrogenase (NAD+): JYG23_12695.
* 4-Aminobutyraldehyde => 4-Aminobutanoate. 4-Aminobutyraldehyde + NAD+ + H2O <=> 4-Aminobutanoate + NADH + H+ (R02549, EC 1.2.1.3). Catalysed by aldehyde dehydrogenase (NAD+): JYG23_12695.
* Putrescine => N-Acetylputrescine. Acetyl-CoA + Putrescine <=> CoA + N-Acetylputrescine (R01154, EC 2.3.1.57). Catalysed by diamine N-acetyltransferase: JYG23_06325, JYG23_10535, JYG23_11400, JYG23_13635.
* L-Glutamate 5-semialdehyde => L-Glutamate. L-Glutamate 5-semialdehyde + NAD+ + H2O <=> L-Glutamate + NADH + H+ (R00245, EC 1.2.1.88). Catalysed by 1-pyrroline-5-carboxylate dehydrogenase: pruA.
* (S)-1-Pyrroline-5-carboxylate => L-Glutamate. (S)-1-Pyrroline-5-carboxylate + NAD+ + 2 H2O <=> L-Glutamate + NADH + H+ (R00707, EC 1.2.1.88). Catalysed by 1-pyrroline-5-carboxylate dehydrogenase: pruA.
* L-1-Pyrroline-3-hydroxy-5-carboxylate => Hydroxyproline. Hydroxyproline + NAD+ <=> L-1-Pyrroline-3-hydroxy-5-carboxylate + NADH + H+ (R03291, EC 1.5.1.2). Catalysed by pyrroline-5-carboxylate reductase: proC.
* Hydroxyproline => (S)-1-Pyrroline-5-carboxylate. Hydroxyproline <=> (S)-1-Pyrroline-5-carboxylate + H2O (R11819, EC 4.2.1.172). Catalysed by trans-4-hydroxy-L-proline dehydratase: JYG23_11695.
* L-1-Pyrroline-3-hydroxy-5-carboxylate => Hydroxyproline. Hydroxyproline + NADP+ <=> L-1-Pyrroline-3-hydroxy-5-carboxylate + NADPH + H+ (R03293, EC 1.5.1.2). Catalysed by pyrroline-5-carboxylate reductase: proC.
* L-4-Hydroxyglutamate semialdehyde => L-erythro-4-Hydroxyglutamate. L-erythro-4-Hydroxyglutamate + NADH + H+ <=> L-4-Hydroxyglutamate semialdehyde + NAD+ + H2O (R05051, EC 1.2.1.88). Catalysed by 1-pyrroline-5-carboxylate dehydrogenase: pruA.
* L-erythro-4-Hydroxyglutamate => (4R)-4-Hydroxy-2-oxoglutarate. L-erythro-4-Hydroxyglutamate + 2-Oxoglutarate <=> (4R)-4-Hydroxy-2-oxoglutarate + L-Glutamate (R05052, EC 2.6.1.1). Catalysed by aspartate aminotransferase: JYG23_11890.
* L-1-Pyrroline-3-hydroxy-5-carboxylate => L-erythro-4-Hydroxyglutamate. L-1-Pyrroline-3-hydroxy-5-carboxylate + NAD+ + 2 H2O <=> L-erythro-4-Hydroxyglutamate + NADH + H+ (R04444, EC 1.2.1.88). Catalysed by 1-pyrroline-5-carboxylate dehydrogenase: pruA.
* L-1-Pyrroline-3-hydroxy-5-carboxylate => L-erythro-4-Hydroxyglutamate. L-1-Pyrroline-3-hydroxy-5-carboxylate + NADP+ + 2 H2O <=> L-erythro-4-Hydroxyglutamate + NADPH + H+ (R04445, EC 1.2.1.88). Catalysed by 1-pyrroline-5-carboxylate dehydrogenase: pruA.
* L-Proline <=> D-Proline (R01255, EC 5.1.1.4). Catalysed by proline racemase: JYG23_00390.
* D-Proline => 5-Aminopentanoate. 5-Aminopentanoate <=> D-Proline (R02825, EC 1.21.4.1, 1.4.1.12). Catalysed by D-proline reductase (dithiol) PrdA: prdA (JYG23_00365); D-proline reductase (dithiol) PrdB: prdB (JYG23_00375); 2,4-diaminopentanoate dehydrogenase: JYG23_00910.
* Peptide => L-Proline. Peptide + H2O <=> L-Proline + Peptide (R00135, EC 3.4.11.5). Catalysed by proline iminopeptidase: JYG23_10700.

[Other genes on the map]
* JYG23_05865: hypothetical protein [K28013; EC 4.3.1.12]
* JYG23_05870: hypothetical protein [K28013; EC 4.3.1.12]
